# Phosphotransferase system (PTS) - Zymomonas mobilis subsp. mobilis CP4 = NRRL B-14023
KEGG pathway zmc02060
Organism: Zymomonas mobilis subsp. mobilis CP4 = NRRL B-14023 (Prokaryotes > Bacteria > Alphaproteobacteria > Zymomonas)
Derived from the reference map by orthology, which does not show that the pathway is active here.
Class: Environmental Information Processing > Membrane transport

Interactions and regulation (reference wiring, genes placed by orthology)
  crh activates manX by phosphorylation.
  manX is linked to D-Mannose 6-phosphate (relation type not given).
  D-Mannose is linked to manX (relation type not given).
  Nitrogen is linked to ptsN (relation type not given).

Genes
  crh (A265_00024): Catabolite repression HPr [K02784]
  manX (A265_00025): EIIAB-Man [K02793; EC 2.7.1.191]
  ptsI (A265_01509): Phosphoenolpyruvate-protein phosphotransferase [K08484; EC 2.7.3.9]
  ptsN (A265_01174): Nitrogen regulatory protein [K02806; EC 2.7.1.-]
